L-arginine biosynthesis in Pedobacter antarcticus 4BY

Class: Amino-acid biosynthesis. Proteins placed by automatic annotation (unreviewed entries).

Sub-pathway: N(2)-acetyl-L-ornithine from L-glutamate
Step 2 of 4: acetylglutamate kinase (EC 2.7.2.8). Genes: argB (N180_06095, A0A081PGI5)
  N-acetyl-L-glutamate + ATP = N-acetyl-L-glutamyl 5-phosphate + ADP [RHEA:14629]
Step 3 of 4: N-acetyl-gamma-glutamyl-phosphate reductase (EC 1.2.1.38). Genes: argC (N180_06080, A0A081PGI2)
  N-acetyl-L-glutamate 5-semialdehyde + phosphate + NADP(+) = N-acetyl-L-glutamyl 5-phosphate + NADPH + H(+) [RHEA:21588]

Sub-pathway: carbamoyl phosphate from bicarbonate
Step 1 of 1: carbamoyl-phosphate synthase (glutamine-hydrolyzing) (EC 6.3.5.5). Genes: carA (N180_13160, A0A081PH18)
  hydrogencarbonate + L-glutamine + 2 ATP + H2O = carbamoyl phosphate + L-glutamate + 2 ADP + phosphate + 2 H(+) [RHEA:18633]
  L-glutamine + H2O = L-glutamate + NH4(+) [RHEA:15889]

Sub-pathway: L-arginine from L-ornithine and carbamoyl phosphate
Step 3 of 3: argininosuccinate lyase (EC 4.3.2.1). Genes: argH (N180_06110, A0A081PGI8)
  2-(N(omega)-L-arginino)succinate = fumarate + L-arginine [RHEA:24020]

Not placed at a step:
Member: N-succinylornithine carbamoyltransferase (EC 2.1.3.11). Genes: argF' (N180_06090, A0A081PGI4)
  N(2)-succinyl-L-ornithine + carbamoyl phosphate = N(2)-succinyl-L-citrulline + phosphate + H(+) [RHEA:25884]
Other members. Genes: N180_06075 (A0A081PGI1)
